Organism: Cystobacter fuscus DSM 52655, genome GCF_002305875.1 (Myxococcota); 15 of 25 orthologous groups of one pathway present.

- TssA, Type VI secretion system cap component TssA/VasJ/EvfE, contains ImpA_N domain (COG3515): CYFUS_RS15835 (WP_095985984.1, 556 aa), CYFUS_RS42520 (WP_095990413.1, 369 aa)
- TssB, Type VI secretion system sheath component TssB/VipA/Hcp2 (COG3516): CYFUS_RS15830 (WP_095985983.1, 169 aa), CYFUS_RS24055 (WP_095987355.1, 197 aa), CYFUS_RS24130 (WP_232537738.1, 430 aa), CYFUS_RS42510 (WP_095990411.1, 169 aa)
- TssC, Type VI secretion system sheath component TssC/VipB (COG3517): CYFUS_RS15825 (WP_095985982.1, 495 aa), CYFUS_RS24060 (WP_095987356.1, 496 aa), CYFUS_RS24130 (WP_232537738.1, 430 aa), CYFUS_RS42505 (WP_095990410.1, 498 aa)
- TssD, Type VI secretion system tube protein TssD/Hcp (COG3157): CYFUS_RS15820 (WP_095985981.1, 163 aa), CYFUS_RS42495 (WP_095990408.1, 152 aa)
- TssE, Type VI secretion system baseplate component TssE (COG3518): CYFUS_RS15815 (WP_095985980.1, 132 aa), CYFUS_RS24075 (WP_095987359.1, 131 aa), CYFUS_RS42515 (WP_095990412.1, 152 aa)
- TssF, Type VI secretion system baseplate component TssF/VasA (COG3519): CYFUS_RS15810 (WP_095985979.1, 582 aa), CYFUS_RS24090 (WP_198316731.1, 549 aa), CYFUS_RS42490 (WP_095990407.1, 605 aa)
- TssG, Type VI secretion system baseplate component TssG (COG3520): CYFUS_RS15805 (WP_095985978.1, 347 aa), CYFUS_RS42485 (WP_095990406.1, 342 aa)
- TssI, Type VI secretion system spike component VgrG/TssI (COG3501): CYFUS_RS02335 (WP_157758191.1, 818 aa), CYFUS_RS15885 (WP_095985991.1, 714 aa), CYFUS_RS16200 (WP_095986048.1, 752 aa), CYFUS_RS16205 (WP_232537601.1, 829 aa), CYFUS_RS22650 (WP_095987123.1, 273 aa), CYFUS_RS40900 (WP_095990136.1, 857 aa), CYFUS_RS41125 (WP_095990172.1, 717 aa), CYFUS_RS41140 (WP_157758952.1, 1050 aa), CYFUS_RS42480 (WP_095990405.1, 616 aa)
- TssJ, Type VI secretion system outer membrane lipoprotein TssJ/VasD/EvfM/SciN (COG3521): CYFUS_RS15860 (WP_232537801.1, 195 aa)
- TssK, Type VI secretion system baseplate component TssK/ImpJ/VasE (COG3522): CYFUS_RS15855 (WP_095985987.1, 455 aa), CYFUS_RS24070 (WP_095987358.1, 418 aa), CYFUS_RS42535 (WP_095990416.1, 438 aa)
- TssL, Type VI secretion system membrane component TssL/VasF/DotU (COG3455): CYFUS_RS15850 (WP_095985986.1, 230 aa), CYFUS_RS24095 (WP_095987362.1, 212 aa), CYFUS_RS42530 (WP_157758974.1, 230 aa)
- TssM, Type VI secretion system membrane component TssM/ImcF/VasK (COG3523): CYFUS_RS15845 (WP_232537591.1, 1212 aa), CYFUS_RS24105 (WP_095987364.1, 1257 aa), CYFUS_RS42525 (WP_095990414.1, 455 aa)
- PAAR, Type VI secretion system tip component, contains N-terminal Pro-Ala-Ala-Arg (PAAR) domain (COG4104): CYFUS_RS20035 (WP_095986682.1, 167 aa), CYFUS_RS24815 (WP_269770277.1, 110 aa), CYFUS_RS27805 (WP_232537833.1, 110 aa), CYFUS_RS36705 (WP_232537864.1, 110 aa), CYFUS_RS41130 (WP_095990173.1, 130 aa), CYFUS_RS45705 (WP_095990951.1, 119 aa), CYFUS_RS52035 (WP_198316313.1, 340 aa)
- TagF, Type VI secretion system regulator TagF/ImpM/SciT (COG3913): CYFUS_RS15840 (WP_232537590.1, 314 aa)
- TsiV, Type VI secretion system immunity protein TsiV (COG6046): CYFUS_RS00155 (WP_157758136.1, 325 aa), CYFUS_RS01880 (WP_095983653.1, 303 aa), CYFUS_RS02530 (WP_232537313.1, 301 aa), CYFUS_RS02545 (WP_232537314.1, 301 aa), CYFUS_RS04550 (WP_095984114.1, 328 aa), CYFUS_RS04970 (WP_232537377.1, 350 aa), CYFUS_RS04995 (WP_095991809.1, 307 aa), CYFUS_RS09075 (WP_095984859.1, 313 aa), CYFUS_RS09760 (WP_095984973.1, 304 aa), CYFUS_RS11645 (WP_095985291.1, 325 aa), CYFUS_RS11830 (WP_232537507.1, 306 aa), CYFUS_RS11840 (WP_232537508.1, 306 aa), CYFUS_RS13360 (WP_198316566.1, 305 aa), CYFUS_RS16965 (WP_232537610.1, 304 aa), CYFUS_RS20200 (WP_232537670.1, 298 aa), CYFUS_RS24385 (WP_232537745.1, 313 aa), CYFUS_RS26525 (WP_095987770.1, 446 aa), CYFUS_RS26580 (WP_232536814.1, 324 aa), CYFUS_RS26870 (WP_095987829.1, 338 aa), CYFUS_RS28480 (WP_232536860.1, 305 aa), CYFUS_RS29710 (WP_232536885.1, 302 aa), CYFUS_RS32890 (WP_232536947.1, 307 aa), CYFUS_RS44445 (WP_095990740.1, 288 aa), CYFUS_RS44855 (WP_095990812.1, 446 aa), CYFUS_RS45400 (WP_232537182.1, 294 aa), CYFUS_RS46345 (WP_232537200.1, 312 aa), CYFUS_RS49925 (WP_157759124.1, 301 aa), CYFUS_RS50840 (WP_269770259.1, 204 aa), CYFUS_RS53250 (WP_269770286.1, 239 aa), CYFUS_RS53530 (WP_232537176.1, 104 aa), CYFUS_RS53540 (WP_232537890.1, 137 aa)
Not found in this genome: TssN (COG6047), TssO (COG6048), Fha1 (COG3456), TagJ (COG4455), TagO (COG6040), Tai4 (COG6045), Tsi6 (COG6042), Tsi6 (COG6043), Tae4 (COG6044), VasL (COG6041)

Pathway or system: Type VI secretion system.
